7-cyano-7-deazaguanine biosynthesis in Intrasporangium oryzae NRRL B-24470

Class: Purine metabolism. Proteins placed by automatic annotation (unreviewed entries).

Member: 6-carboxytetrahydropterin synthase (EC 4.1.2.50). Genes: N865_02685 (W9GCP6)
  7,8-dihydroneopterin 3'-triphosphate + H2O = 6-carboxy-5,6,7,8-tetrahydropterin + triphosphate + acetaldehyde + 2 H(+) [RHEA:27966]
